# NUP37
Organism: Homo sapiens
Evidence: text mining, prediction, high-throughput screens or automatic expansion of pathway diagrams; not curated as such by hand
Identifier: Q8NFH4
Protein name: Nucleoporin Nup37

Text-mined or predicted regulation:
Transcription factors without a cited paper, each regulates transcription of NUP37: CTCF [ARACNe-GTEx, PAZAR, DoRothEA confidence D]; E2F1, ETS1, FOS, TFAP2C [PAZAR, DoRothEA confidence D]; NR2C2 [HOCOMOCO, ReMap, DoRothEA confidence C]